A KEGG organism pathway
Organism: Herbiconiux sp. L3-i23 (Prokaryotes > Bacteria > Actinomycetota > Herbiconiux)
Derived from the reference map by orthology, which does not show that the pathway is active here.

Reactions
* Catechol => 2-Hydroxymuconate semialdehyde. Catechol + Oxygen <=> 2-Hydroxymuconate semialdehyde (R00816, EC 1.13.11.2). Catalysed by catechol 2,3-dioxygenase: L3i23_28480.
* 3-Oxoadipyl-CoA => Succinyl-CoA + Acetyl-CoA. Succinyl-CoA + Acetyl-CoA <=> CoA + 3-Oxoadipyl-CoA (R00829, EC 2.3.1.16). Catalysed by acetyl-CoA acyltransferase: fadA (L3i23_16180).
* 3-Oxopimeloyl-CoA => Glutaryl-CoA. 3-Oxopimeloyl-CoA + CoA <=> Glutaryl-CoA + Acetyl-CoA (R05586, EC 2.3.1.16). Catalysed by acetyl-CoA acyltransferase: fadA.
* Glutaryl-CoA => Crotonoyl-CoA. Glutaryl-CoA + Electron-transferring flavoprotein <=> Crotonoyl-CoA + Reduced electron-transferring flavoprotein + CO2 (R02488, EC 1.3.8.6). Catalysed by glutaryl-CoA dehydrogenase: gcdH (L3i23_04430), L3i23_22610, L3i23_27610.
* Acetoacetyl-CoA => Acetyl-CoA. 2 Acetyl-CoA <=> CoA + Acetoacetyl-CoA (R00238, EC 2.3.1.16). Catalysed by acetyl-CoA acyltransferase: fadA.
* 3-Sulfocatechol => 2-Hydroxymuconate. 3-Sulfocatechol + Oxygen + H2O <=> 2-Hydroxymuconate + Sulfite (R07795, EC 1.13.11.2). Catalysed by catechol 2,3-dioxygenase: L3i23_28480.

Name of this pathway: Benzoate degradation - Herbiconiux sp. L3-i23
KEGG pathway heh00362
Class: Metabolism > Xenobiotics biodegradation and metabolism
